Pathway: One carbon pool by folate - Vibrio aquimaris
KEGG pathway vaq00670
Organism: Vibrio aquimaris (Prokaryotes > Bacteria > other Gammaproteobacteria > Vibrio)
Genes are placed on KEGG's reference pathway by orthology. The organism may not use every step.
Only part of this genome's gene assignments is listed here.
Class: Metabolism > Metabolism of cofactors and vitamins

[Betaine biosynthesis, choline => betaine (module M00555, complete in this genome)]
(1) Choline => Betaine aldehyde. Choline + Acceptor <=> Betaine aldehyde + Reduced acceptor (R01025, EC 1.1.99.1). Catalysed by choline dehydrogenase: betA (FIV01_16605).
(2) Betaine aldehyde => Betaine. Betaine aldehyde + NAD+ + H2O <=> Betaine + NADH + 2 H+ (R02565, EC 1.2.1.8). Catalysed by betaine-aldehyde dehydrogenase: betB (FIV01_16610). Alternatively: Betaine aldehyde + NADP+ + H2O <=> Betaine + NADPH + 2 H+ (R02566, EC 1.2.1.8). Catalysed by betaine-aldehyde dehydrogenase: betB.

[C1-unit interconversion, prokaryotes (module M00140, partly present)]
(1) Tetrahydrofolate <=> 5,10-Methylenetetrahydrofolate. 5,10-Methylenetetrahydrofolate + Glycine + H2O <=> Tetrahydrofolate + L-Serine (R00945, EC 2.1.2.1). Catalysed by glycine hydroxymethyltransferase: glyA1 (FIV01_03525), glyA2 (FIV01_10225), glyA3 (FIV01_17170).
(2) 5,10-Methylenetetrahydrofolate <=> 5,10-Methenyltetrahydrofolate. 5,10-Methylenetetrahydrofolate + NADP+ <=> 5,10-Methenyltetrahydrofolate + NADPH (R01220, EC 1.5.1.5). Catalysed by methylenetetrahydrofolate dehydrogenase (NADP+) / methenyltetrahydrofolate cyclohydrolase: folD (FIV01_10240).
(3) 5,10-Methenyltetrahydrofolate <=> 10-Formyltetrahydrofolate. 5,10-Methenyltetrahydrofolate + H2O <=> 10-Formyltetrahydrofolate + H+ (R01655, EC 3.5.4.9). Catalysed by methylenetetrahydrofolate dehydrogenase (NADP+) / methenyltetrahydrofolate cyclohydrolase: folD.
(4) 10-Formyltetrahydrofolate <=> Tetrahydrofolate. Reaction R00943.

[Further reactions]
  L-Methionine => S-Adenosyl-L-methionine. Orthophosphate + Diphosphate + S-Adenosyl-L-methionine <=> ATP + L-Methionine + H2O (R00177, EC 2.5.1.6). Catalysed by S-adenosylmethionine synthetase: metK (FIV01_02005).
  5-Methyltetrahydrofolate <=> Tetrahydrofolate. 5-Methyltetrahydrofolate + L-Homocysteine <=> Tetrahydrofolate + L-Methionine (R00946, EC 2.1.1.13). Catalysed by 5-methyltetrahydrofolate--homocysteine methyltransferase: metH (FIV01_13010).
  Tetrahydrofolate <=> 5,10-Methylenetetrahydrofolate. [Protein]-S8-aminomethyldihydrolipoyllysine + Tetrahydrofolate <=> Dihydrolipoylprotein + 5,10-Methylenetetrahydrofolate + Ammonia (R04125, EC 2.1.2.10). Catalysed by glycine cleavage system T protein (aminomethyltransferase): gcvT2 (FIV01_17160).
  5,10-Methylenetetrahydrofolate <=> Dihydrofolate. dUMP + 5,10-Methylenetetrahydrofolate <=> Dihydrofolate + dTMP (R02101, EC 2.1.1.45). Catalysed by thymidylate synthase: thyA (FIV01_02620).
  Dihydrofolate <=> Tetrahydrofolate. Tetrahydrofolate + NAD+ <=> Dihydrofolate + NADH + H+ (R00936, EC 1.5.1.3). Catalysed by dihydrofolate reductase: dhfrIII (FIV01_02220); dihydromonapterin reductase / dihydrofolate reductase: folM (FIV01_17030).
  Dihydrofolate <=> Tetrahydrofolate. Tetrahydrofolate + NADP+ <=> Dihydrofolate + NADPH + H+ (R00939, EC 1.5.1.3). Catalysed by dihydrofolate reductase: dhfrIII; dihydromonapterin reductase / dihydrofolate reductase: folM.
  5,10-Methylenetetrahydrofolate => 5-Methyltetrahydrofolate. 5-Methyltetrahydrofolate + NAD+ <=> 5,10-Methylenetetrahydrofolate + NADH + H+ (R07168, EC 1.5.1.54). Catalysed by methylenetetrahydrofolate reductase (NADH): metF (FIV01_00965).
  5,10-Methenyltetrahydrofolate => Folinic acid. Folinic acid <=> 5,10-Methenyltetrahydrofolate + H2O (R02300, EC 2.1.2.10). Catalysed by glycine cleavage system T protein (aminomethyltransferase): gcvT2.
  Folinic acid => 5,10-Methenyltetrahydrofolate. ATP + Folinic acid + H+ <=> ADP + Orthophosphate + 5,10-Methenyltetrahydrofolate (R02301, EC 6.3.3.2). Catalysed by 5-formyltetrahydrofolate cyclo-ligase: FIV01_02295.
  5,10-Methenyltetrahydrofolate => Tetrahydrofolate. 5'-Phosphoribosylglycinamide + 5,10-Methenyltetrahydrofolate + H2O <=> 5'-Phosphoribosyl-N-formylglycinamide + Tetrahydrofolate (R04326, EC 2.1.2.2). Catalysed by phosphoribosylglycinamide formyltransferase 1: purN (FIV01_03435).
  10-Formyltetrahydrofolate => Tetrahydrofolate. 10-Formyltetrahydrofolate + H2O <=> Formate + Tetrahydrofolate (R00944, EC 3.5.1.10). Catalysed by formyltetrahydrofolate deformylase: purU1 (FIV01_09965), purU2 (FIV01_10200).
  10-Formyltetrahydrofolate <=> Tetrahydrofolate. 10-Formyltetrahydrofolate + 5'-Phosphoribosylglycinamide <=> Tetrahydrofolate + 5'-Phosphoribosyl-N-formylglycinamide (R04325, EC 2.1.2.2). Catalysed by phosphoribosylglycinamide formyltransferase 1: purN.
  10-Formyltetrahydrofolate <=> Tetrahydrofolate. 10-Formyltetrahydrofolate + 1-(5'-Phosphoribosyl)-5-amino-4-imidazolecarboxamide <=> Tetrahydrofolate + 1-(5'-Phosphoribosyl)-5-formamido-4-imidazolecarboxamide (R04560, EC 2.1.2.3). Catalysed by phosphoribosylaminoimidazolecarboxamide formyltransferase / IMP cyclohydrolase: purH (FIV01_13640).
  Folate => Tetrahydrofolate. Tetrahydrofolate + 2 NAD+ <=> Folate + 2 NADH + 2 H+ (R00937, EC 1.5.1.3). Catalysed by dihydrofolate reductase: dhfrIII.
  Folate => Tetrahydrofolate. Tetrahydrofolate + 2 NADP+ <=> Folate + 2 NADPH + 2 H+ (R00940, EC 1.5.1.3). Catalysed by dihydrofolate reductase: dhfrIII.
  Folate <=> Dihydrofolate. Dihydrofolate + NAD+ <=> Folate + NADH + H+ (R02235, EC 1.5.1.3). Catalysed by dihydrofolate reductase: dhfrIII.
  Folate <=> Dihydrofolate. Dihydrofolate + NADP+ <=> Folate + NADPH + H+ (R02236, EC 1.5.1.3). Catalysed by dihydrofolate reductase: dhfrIII.

[Other genes on the map]
  gcvP (FIV01_17180): Glycine dehydrogenase (decarboxylating) [K00281; EC 1.4.4.2]
  pdhD (FIV01_01105): Dihydrolipoyl dehydrogenase [K00382; EC 1.8.1.4]
  lpdA (FIV01_12315): Dihydrolipoyl dehydrogenase [K00382; EC 1.8.1.4]
  gcvH (FIV01_17175): Glycine cleavage system H protein [K02437]

[Modules complete in this genome]
  Tetrahydrofolate biosynthesis, GTP => THF (M00126)
  Betaine biosynthesis, choline => betaine (M00555)
  Glycine cleavage system (M00621)
